Glycogen biosynthesis in Frisingicoccus caecimuris

Class: Glycan biosynthesis. Proteins placed by automatic annotation (unreviewed entries).

Member: glucose-1-phosphate adenylyltransferase (EC 2.7.7.27). Genes: glgC (EV212_10672, A0A4R2LHQ1)
  alpha-D-glucose 1-phosphate + ATP + H(+) = ADP-alpha-D-glucose + diphosphate [RHEA:12120]
Member: starch synthase (EC 2.4.1.21). Genes: glgA (EV212_10369, A0A4R2LJ78)
  [(1->4)-alpha-D-glucosyl](n) + ADP-alpha-D-glucose = [(1->4)-alpha-D-glucosyl](n+1) + ADP + H(+) [RHEA:18189]
Other members. Genes: glgB (EV212_10650, A0A4R2LFE4), glgB (EV212_10558, A0A4R2LMF3)
